Organism: Polaribacter vadi. Proteins placed by automatic annotation (unreviewed entries).

Sub-pathway: UMP from uridine
Step 1 of 1: uridine/cytidine kinase (EC 2.7.1.48). Genes: LPB3_05845 (A0A1B8TZJ6)
  cytidine + ATP = CMP + ADP + H(+) [RHEA:24674]
  uridine + ATP = UMP + ADP + H(+) [RHEA:16825]

Pathway: UMP biosynthesis via salvage pathway (pyrimidine metabolism) in Polaribacter vadi.
